EMBL GEMs Alloactinosynnema album CPCC 201030: Membrane Lipid Metabolism
Organism: Alloactinosynnema album CPCC 201030
51 reactions and 35 genes.
The model file names no subsystems; reactions are grouped by the subsystem or pathway that their identifiers have in BiGG, VMH, KEGG or MetaCyc, so a group may be only a fragment of its pathway.

1. Acyl-CoA dehydrogenase (butanoyl-CoA) (ACOAD1f), EC 1.3.99.3
   Butanoyl-CoA + FAD ⇌ Crotonoyl-CoA + FADH2  (cytosol)
   Genes: WP_091374795.1 or WP_091376594.1 or WP_091377172.1 or WP_091381761.1 or WP_091381874.1 or WP_091382029.1

2. 3-hydroxyacyl-CoA dehydratase (3-hydroxybutanoyl-CoA) (ECOAH1), EC 4.2.1.55
   (S)-3-Hydroxybutanoyl-CoA ⇌ Crotonoyl-CoA + H2O  (cytosol)
   Genes: WP_091370665.1 or WP_091371242.1 or WP_091377175.1 or WP_091378737.1 or WP_091381808.1 or WP_091381846.1 or WP_091382788.1

3. Acyl-CoA dehydrogenase (hexanoyl-CoA) (ACOAD2f), EC 1.3.99.3
   FAD + Hexanoyl-CoA (n-C6:0CoA) ⇌ FADH2 + Trans-Hex-2-enoyl-CoA  (cytosol)
   Genes: WP_091374795.1 or WP_091376594.1 or WP_091377172.1 or WP_091381761.1 or WP_091381874.1 or WP_091382029.1

4. 3-hydroxyacyl-CoA dehydratase (3-hydroxyhexanoyl-CoA) (ECOAH2), EC 4.2.1.74
   (S)-3-Hydroxyhexanoyl-CoA ⇌ H2O + Trans-Hex-2-enoyl-CoA  (cytosol)
   Genes: WP_091369331.1 or WP_091370665.1 or WP_091371242.1 or WP_091377175.1 or WP_091378737.1 or WP_091381808.1 or WP_091381846.1 or WP_091382788.1

5. Acyl-CoA dehydrogenase (octanoyl-CoA) (ACOAD3f), EC 1.3.99.3
   FAD + Octanoyl-CoA (n-C8:0CoA) ⇌ FADH2 + Trans-Oct-2-enoyl-CoA  (cytosol)
   Genes: WP_091374795.1 or WP_091376594.1 or WP_091377172.1 or WP_091381761.1 or WP_091381874.1 or WP_091382029.1

6. 3-hydroxyacyl-CoA dehydratase (3-hydroxyoctanoyl-CoA) (ECOAH3), EC 4.2.1.74
   (S)-3-Hydroxyoctanoyl-CoA ⇌ H2O + Trans-Oct-2-enoyl-CoA  (cytosol)
   Genes: WP_091369331.1 or WP_091370665.1 or WP_091371242.1 or WP_091377175.1 or WP_091378737.1 or WP_091381808.1 or WP_091381846.1 or WP_091382788.1

7. Acyl-CoA dehydrogenase (dodecanoyl-CoA) (ACOAD5f), EC 1.3.99.3
   Dodecanoyl-CoA (n-C12:0CoA) + FAD → Trans-Dodec-2-enoyl-CoA + FADH2  (cytosol)
   Genes: WP_091374795.1 or WP_091376594.1 or WP_091377172.1 or WP_091381761.1 or WP_091381874.1 or WP_091382029.1

8. 3-hydroxyacyl-CoA dehydratase (3-hydroxydodecanoyl-CoA) (ECOAH5), EC 4.2.1.74
   (S)-3-Hydroxydodecanoyl-CoA ⇌ Trans-Dodec-2-enoyl-CoA + H2O  (cytosol)
   Genes: WP_091370665.1 or WP_091371242.1 or WP_091377175.1 or WP_091378737.1 or WP_091381808.1 or WP_091381846.1 or WP_091382788.1

9. Acyl-CoA dehydrogenase (tetradecanoyl-CoA) (ACOAD6f), EC 1.3.99.3
   FAD + Tetradecanoyl-CoA (n-C14:0CoA) ⇌ FADH2 + Trans-Tetradec-2-enoyl-CoA  (cytosol)
   Genes: WP_091374795.1 or WP_091376594.1 or WP_091377172.1 or WP_091381761.1 or WP_091381874.1 or WP_091382029.1

10. 3-cis-2-trans-enoyl-CoA isomerase (CTECOAI6), EC 5.3.3.8
   Tetradecenoyl-CoA (n-C14:1CoA) ⇌ Trans-Tetradec-2-enoyl-CoA  (cytosol)
   Genes: WP_091370665.1 or WP_091377175.1 or WP_091378737.1 or WP_091381808.1 or WP_091381846.1 or WP_091382788.1

11. 3-hydroxyacyl-CoA dehydratase (3-hydroxytetradecanoyl-CoA) (ECOAH6), EC 4.2.1.74
   (S)-3-Hydroxytetradecanoyl-CoA ⇌ H2O + Trans-Tetradec-2-enoyl-CoA  (cytosol)
   Genes: WP_091369331.1 or WP_091370665.1 or WP_091371242.1 or WP_091377175.1 or WP_091378737.1 or WP_091381808.1 or WP_091381846.1 or WP_091382788.1

12. Acyl-CoA dehydrogenase (octadecanoyl-CoA) (ACOAD8f)
   FAD + Stearoyl-CoA (n-C18:0CoA) ⇌ FADH2 + Trans-Octadec-2-enoyl-CoA  (cytosol)
   Genes: WP_091374795.1 or WP_091376594.1 or WP_091377172.1 or WP_091381761.1 or WP_091381874.1 or WP_091382029.1

13. 3-cis-2-trans-enoyl-CoA isomerase (CTECOAI8), EC 5.3.3.8
   Octadecenoyl-CoA (n-C18:1CoA) ⇌ Trans-Octadec-2-enoyl-CoA  (cytosol)
   Genes: WP_091370665.1 or WP_091377175.1 or WP_091378737.1 or WP_091381808.1 or WP_091381846.1 or WP_091382788.1

14. 3-hydroxyacyl-CoA dehydratase (3-hydroxyoctadecanoyl-CoA) (ECOAH8), EC 4.2.1.134
   (S)-3-Hydroxyoctadecanoyl-CoA ⇌ H2O + Trans-Octadec-2-enoyl-CoA  (cytosol)
   Genes: WP_091370665.1 or WP_091371242.1 or WP_091377175.1 or WP_091378737.1 or WP_091381808.1 or WP_091381846.1 or WP_091382788.1

15. 3-cis-2-trans-enoyl-CoA isomerase (CTECOAI7), EC 5.3.3.8
   Hexadecenoyl-CoA (n-C16:1CoA) ⇌ Trans-Hexadec-2-enoyl-CoA  (cytosol)
   Genes: WP_091370665.1 or WP_091377175.1 or WP_091378737.1 or WP_091381808.1 or WP_091381846.1 or WP_091382788.1

16. Acyl-CoA dehydrogenase (hexadecanoyl-CoA) (ACOAD7f), EC 1.3.99.3
   FAD + Palmitoyl-CoA (n-C16:0CoA) ⇌ FADH2 + Trans-Hexadec-2-enoyl-CoA  (cytosol)
   Genes: WP_091374795.1 or WP_091376594.1 or WP_091377172.1 or WP_091381761.1 or WP_091381874.1 or WP_091382029.1

17. 3-hydroxyacyl-CoA dehydratase (3-hydroxyhexadecanoyl-CoA) (ECOAH7), EC 4.2.1.74
   (S)-3-Hydroxyhexadecanoyl-CoA ⇌ H2O + Trans-Hexadec-2-enoyl-CoA  (cytosol)
   Genes: WP_091369331.1 or WP_091370665.1 or WP_091371242.1 or WP_091377175.1 or WP_091378737.1 or WP_091381808.1 or WP_091381846.1 or WP_091382788.1

18. Acetyl-CoA C-acetyltransferase (ACACT1r), EC 2.3.1.9
   2 Acetyl-CoA ⇌ Acetoacetyl-CoA + CoA  (cytosol)
   Genes: WP_091368137.1 or WP_091370603.1 or WP_091371154.1 or WP_091371244.1 or WP_091371565.1 or WP_091376709.1 or WP_091378617.1 or WP_091381832.1

19. 3-hydroxyacyl-CoA dehydrogenase (acetoacetyl-CoA) (HACD1), EC 1.1.1.35
   Acetoacetyl-CoA + H+ + NADH ⇌ (S)-3-Hydroxybutanoyl-CoA + NAD+  (cytosol)
   Genes: WP_091370576.1 or WP_091371242.1 or WP_091377626.1 or WP_091378906.1

20. 3-hydroxyacyl-CoA dehydrogenase (acetoacetyl-CoA) (HACD1i), EC 1.1.1.35
   (S)-3-Hydroxybutanoyl-CoA + NAD+ → Acetoacetyl-CoA + H+ + NADH  (cytosol)
   Genes: WP_091371242.1 or WP_091383669.1

21. 3-ketoacyl-CoA thiolase (KAT1), EC 2.3.1.9
   Acetoacetyl-CoA + CoA → 2 Acetyl-CoA  (cytosol)
   Genes: WP_091371244.1 or WP_091376709.1 or WP_091378617.1 or WP_091381832.1

22. Acetyl-CoA C-acyltransferase (butanoyl-CoA) (r) (ACACT2r), EC 2.3.1.9
   Acetyl-CoA + Butanoyl-CoA ⇌ 3-Oxohexanoyl-CoA + CoA  (cytosol)
   Genes: WP_091371154.1 or WP_091371244.1 or WP_091371565.1 or WP_091376709.1 or WP_091378617.1

23. 3-hydroxyacyl-CoA dehydrogenase (3-oxohexanoyl-CoA) (HACD2), EC 1.1.1.35
   3-Oxohexanoyl-CoA + H+ + NADH ⇌ (S)-3-Hydroxyhexanoyl-CoA + NAD+  (cytosol)
   Genes: WP_091370576.1 or WP_091371242.1 or WP_091377626.1 or WP_091378906.1

24. 3-hydroxyacyl-CoA dehydrogenase (3-oxohexanoyl-CoA) (HACD2i), EC 1.1.1.35
   (S)-3-Hydroxyhexanoyl-CoA + NAD+ → 3-Oxohexanoyl-CoA + H+ + NADH  (cytosol)
   Genes: WP_091371242.1 or WP_091383669.1

25. Acetyl-CoA C-acyltransferase (hexanoyl-CoA) (r) (ACACT3r), EC 2.3.1.9
   Acetyl-CoA + Hexanoyl-CoA (n-C6:0CoA) ⇌ 3-Oxooctanoyl-CoA + CoA  (cytosol)
   Genes: WP_091371154.1 or WP_091371244.1 or WP_091371565.1 or WP_091376709.1 or WP_091378617.1

26. 3-hydroxyacyl-CoA dehydrogenase (3-oxooctanoyl-CoA) (HACD3), EC 1.1.1.35
   3-Oxooctanoyl-CoA + H+ + NADH ⇌ (S)-3-Hydroxyoctanoyl-CoA + NAD+  (cytosol)
   Genes: WP_091370576.1 or WP_091371242.1 or WP_091377626.1 or WP_091378906.1

27. 3-hydroxyacyl-CoA dehydrogenase (3-oxooctanoyl-CoA) (HACD3i), EC 1.1.1.35
   (S)-3-Hydroxyoctanoyl-CoA + NAD+ → 3-Oxooctanoyl-CoA + H+ + NADH  (cytosol)
   Genes: WP_091371242.1 or WP_091383669.1

28. Acetyl-CoA C-acyltransferase (octanoyl-CoA) (r) (ACACT4r), EC 2.3.1.9
   Acetyl-CoA + Octanoyl-CoA (n-C8:0CoA) ⇌ 3-Oxodecanoyl-CoA + CoA  (cytosol)
   Genes: WP_091371154.1 or WP_091371244.1 or WP_091371565.1 or WP_091376709.1 or WP_091378617.1

29. 3-hydroxyacyl-CoA dehydrogenase (3-oxodecanoyl-CoA) (HACD4), EC 1.1.1.35
   3-Oxodecanoyl-CoA + H+ + NADH ⇌ (S)-3-Hydroxydecanoyl-CoA + NAD+  (cytosol)
   Genes: WP_091370576.1 or WP_091371242.1 or WP_091377626.1 or WP_091378906.1

30. 3-hydroxyacyl-CoA dehydratase (3-hydroxydecanoyl-CoA) (ECOAH4), EC 4.2.1.74
   (S)-3-Hydroxydecanoyl-CoA ⇌ Trans-Dec-2-enoyl-CoA + H2O  (cytosol)
   Genes: WP_091369331.1 or WP_091370665.1 or WP_091371242.1 or WP_091377175.1 or WP_091378737.1 or WP_091381808.1 or WP_091381846.1 or WP_091382788.1

31. Acyl-CoA dehydrogenase (decanoyl-CoA) (ACOAD4f), EC 1.3.99.3
   Decanoyl-CoA (n-C10:0CoA) + FAD ⇌ Trans-Dec-2-enoyl-CoA + FADH2  (cytosol)
   Genes: WP_091374795.1 or WP_091376594.1 or WP_091377172.1 or WP_091381761.1 or WP_091381874.1 or WP_091382029.1

32. 3-hydroxyacyl-CoA dehydrogenase (3-oxodecanoyl-CoA) (HACD4i), EC 1.1.1.35
   (S)-3-Hydroxydecanoyl-CoA + NAD+ → 3-Oxodecanoyl-CoA + H+ + NADH  (cytosol)
   Genes: WP_091371242.1 or WP_091383669.1

33. Acetyl-CoA C-acyltransferase (dodecanoyl-CoA) (r) (ACACT6r), EC 2.3.1.9
   Acetyl-CoA + Dodecanoyl-CoA (n-C12:0CoA) ⇌ 3-Oxotetradecanoyl-CoA + CoA  (cytosol)
   Genes: WP_091371154.1 or WP_091371244.1 or WP_091371565.1 or WP_091376709.1 or WP_091378617.1

34. 3-hydroxyacyl-CoA dehydrogenase (3-oxotetradecanoyl-CoA) (HACD6), EC 1.1.1.35
   3-Oxotetradecanoyl-CoA + H+ + NADH ⇌ (S)-3-Hydroxytetradecanoyl-CoA + NAD+  (cytosol)
   Genes: WP_091370576.1 or WP_091371242.1 or WP_091377626.1 or WP_091378906.1

35. 3-hydroxyacyl-CoA dehydrogenase (3-oxotetradecanoyl-CoA) (HACD6i), EC 1.1.1.35
   (S)-3-Hydroxytetradecanoyl-CoA + NAD+ → 3-Oxotetradecanoyl-CoA + H+ + NADH  (cytosol)
   Genes: WP_091371242.1 or WP_091383669.1

36. Acetyl-CoA C-acyltransferase (tetradecanoyl-CoA) (r) (ACACT7r), EC 2.3.1.9
   Acetyl-CoA + Tetradecanoyl-CoA (n-C14:0CoA) ⇌ 3-Oxohexadecanoyl-CoA + CoA  (cytosol)
   Genes: WP_091371154.1 or WP_091371244.1 or WP_091371565.1 or WP_091376709.1 or WP_091378617.1

37. 3-hydroxyacyl-CoA dehydrogenase (3-oxohexadecanoyl-CoA) (HACD7), EC 1.1.1.35
   3-Oxohexadecanoyl-CoA + H+ + NADH ⇌ (S)-3-Hydroxyhexadecanoyl-CoA + NAD+  (cytosol)
   Genes: WP_091370576.1 or WP_091371242.1 or WP_091377626.1 or WP_091378906.1

38. 3-hydroxyacyl-CoA dehydrogenase (3-oxohexadecanoyl-CoA) (HACD7i), EC 1.1.1.35
   (S)-3-Hydroxyhexadecanoyl-CoA + NAD+ → 3-Oxohexadecanoyl-CoA + H+ + NADH  (cytosol)
   Genes: WP_091371242.1 or WP_091383669.1

39. Acetyl-CoA acyltransferase (hexadecanoyl-CoA), (r) (ACACT8r)
   3-Oxooctadecanoyl-CoA + CoA ⇌ Acetyl-CoA + Palmitoyl-CoA (n-C16:0CoA)  (cytosol)
   Genes: WP_091371154.1 or WP_091371244.1 or WP_091371565.1 or WP_091376709.1 or WP_091378617.1 or WP_091381832.1

40. Acetyl-CoA carboxylase (ACCOAC), EC 6.4.1.2
   Acetyl-CoA + ATP + Bicarbonate → ADP + H+ + Malonyl-CoA + Phosphate  (cytosol)
   Genes: WP_091381490.1 and WP_091382548.1

41. Malonyl-CoA-ACP transacylase (MCOATA), EC 2.3.1.86
   Acyl carrier protein + Malonyl-CoA ⇌ CoA + Malonyl-[acyl-carrier protein]  (cytosol)
   Genes: WP_091371881.1 or (WP_091371887.1 and WP_091383587.1)

42. Beta-ketoacyl-ACP synthase (KAS14), EC 2.3.1.86
   Acetyl-ACP + H+ + Malonyl-[acyl-carrier protein] → Acyl carrier protein + Acetoacetyl-ACP + CO2  (cytosol)
   Genes: WP_091370428.1 or WP_091374070.1 or WP_091374083.1

43. Acetyl-CoA ACP transacylase (ACOATA), EC 2.3.1.86
   Acyl carrier protein + Acetyl-CoA ⇌ Acetyl-ACP + CoA  (cytosol)
   Genes: WP_091370428.1 or WP_091374070.1

44. Beta-ketoacyl-ACP synthase (2) (KAS15), EC 2.3.1.180
   Acetyl-CoA + H+ + Malonyl-[acyl-carrier protein] → Acetoacetyl-ACP + CO2 + CoA  (cytosol)
   Genes: WP_091370428.1 or WP_091374070.1

45. 3-hydroxy-myristoyl-ACP synthesis (KAS16)
   Dodecanoyl-ACP (n-C12:0ACP) + 2 H+ + Malonyl-[acyl-carrier protein] + NADPH → (R)-3-Hydroxytetradecanoyl-[acyl-carrier protein] + Acyl carrier protein + CO2 + NADP+  (cytosol)
   Genes: WP_091374083.1 and WP_091382329.1

46. Malonyl-ACP decarboxylase (MACPD), EC 4.1.1.87
   H+ + Malonyl-[acyl-carrier protein] → Acetyl-ACP + CO2  (cytosol)
   Genes: WP_091370428.1 or WP_091374070.1

47. Acetyl-CoA C-acyltransferase (decanoyl-CoA) (r) (ACACT5r), EC 2.3.1.9
   3-Oxododecanoyl-CoA + CoA → Acetyl-CoA + Decanoyl-CoA (n-C10:0CoA)  (cytosol)
   Genes: WP_091371154.1 or WP_091371244.1 or WP_091371565.1 or WP_091376709.1 or WP_091378617.1

48. 3-hydroxyacyl-CoA dehydrogenase (3-oxododecanoyl-CoA) (HACD5), EC 1.1.1.35
   3-Oxododecanoyl-CoA + H+ + NADH ⇌ (S)-3-Hydroxydodecanoyl-CoA + NAD+  (cytosol)
   Genes: WP_091370576.1 or WP_091371242.1 or WP_091377626.1 or WP_091378906.1

49. 3-hydroxyacyl-CoA dehydrogenase (3-oxododecanoyl-CoA) (HACD5i), EC 1.1.1.35
   (S)-3-Hydroxydodecanoyl-CoA + NAD+ → 3-Oxododecanoyl-CoA + H+ + NADH  (cytosol)
   Genes: WP_091371242.1 or WP_091383669.1

50. 3-hydroxyacyl-CoA dehydrogenase (3-oxooctadecanoyl-CoA), peroxisomal (HACD8), EC 1.1.1.35
   3-Oxooctadecanoyl-CoA + H+ + NADH ⇌ (S)-3-Hydroxyoctadecanoyl-CoA + NAD+  (cytosol)
   Genes: WP_091370576.1 or WP_091371242.1 or WP_091377626.1 or WP_091378906.1

51. 3-hydroxyacyl-CoA dehydrogenase (3-oxooctadecanoyl-CoA) (HACD8i), EC 1.1.1.35
   (S)-3-Hydroxyoctadecanoyl-CoA + NAD+ → 3-Oxooctadecanoyl-CoA + H+ + NADH  (cytosol)
   Genes: WP_091371242.1